Organism: Flexivirga caeni. Proteins placed by automatic annotation (unreviewed entries).

Sub-pathway: UDP-alpha-D-glucuronate from UDP-alpha-D-glucose
Step 1 of 1: UDP-glucose 6-dehydrogenase (EC 1.1.1.22). Genes: EFY87_06880 (A0A3M9MEV2)
  UDP-alpha-D-glucose + 2 NAD(+) + H2O = UDP-alpha-D-glucuronate + 2 NADH + 3 H(+) [RHEA:23596]

Pathway: UDP-alpha-D-glucuronate biosynthesis (nucleotide-sugar biosynthesis) in Flexivirga caeni.
